Organism: Phytohabitans flavus NBRC 107702, genome GCF_011764545.1 (Actinomycetota); 8 of 12 orthologous groups of one pathway present.

- AtpA, FoF1-type ATP synthase, alpha subunit (COG0056; EC 7.1.2.2): Pflav_RS27945 (WP_173039460.1, 547 aa)
- AtpD, FoF1-type ATP synthase, beta subunit (COG0055; EC 7.1.2.2): Pflav_RS27935 (WP_173039457.1, 479 aa)
- AtpG, FoF1-type ATP synthase, gamma subunit (COG0224; EC 7.1.2.2): Pflav_RS27940 (WP_173039458.1, 309 aa)
- AtpH, FoF1-type ATP synthase, delta subunit (COG0712; EC 7.1.2.2): Pflav_RS27950 (WP_173042673.1, 274 aa)
- AtpC, FoF1-type ATP synthase, epsilon subunit (COG0355; EC 7.1.2.2): Pflav_RS27925 (WP_173039453.1, 93 aa)
- AtpB, FoF1-type ATP synthase, membrane subunit a (COG0356; EC 7.1.2.2): Pflav_RS27965 (WP_173039466.1, 258 aa)
- AtpF, FoF1-type ATP synthase, membrane subunit b or b' (COG0711; EC 7.1.2.2): Pflav_RS27955 (WP_173039462.1, 178 aa)
- AtpE, FoF1-type ATP synthase, membrane subunit c/Archaeal/vacuolar-type H+-ATPase, subunit K (COG0636; EC 7.1.2.2): Pflav_RS27960 (WP_173039464.1, 75 aa)
Not found in this genome: AtpI (COG3312), AtpZ (COG5336), Atp1 (COG5756), AtpR (COG5757)

Pathway or system: FoF1-type ATP synthase.
